Organism: Acetobacter okinawensis. Proteins placed by automatic annotation (unreviewed entries).

Sub-pathway: 5-phospho-alpha-D-ribose 1-diphosphate from D-ribose 5-phosphate (route I)
Step 1 of 1: ribose-phosphate diphosphokinase (EC 2.7.6.1). Genes: prs (HK26_02900, A0A252BTU3)
  D-ribose 5-phosphate + ATP = 5-phospho-alpha-D-ribose 1-diphosphate + AMP + H(+) [RHEA:15609]

Pathway: 5-phospho-alpha-D-ribose 1-diphosphate biosynthesis (metabolic intermediate biosynthesis) in Acetobacter okinawensis.
